Pathway: Integrated stress response (ISR) signaling pathway - Nakaseomyces glabratus
KEGG pathway cgr04156
Organism: Nakaseomyces glabratus (Eukaryotes > Fungi > Ascomycetes > Saccharomycetes)
The steps and any description are KEGG's general ones. This genome's genes are matched to them by orthology.
Class: Cellular Processes > Cell growth and death

Genes
- KAR2 (2887030): KAR2 [K09490; EC 5.6.1.10]
- GVI51_H00979 (2888699): uncharacterized protein [K16196; EC 2.7.11.1]
- GVI51_A04499 (2886410): uncharacterized protein [K08341]
- HSC82 (2891108): HSC82 [K04079]
- GVI51_J11495 (2889461): uncharacterized protein [K22758]
- GVI51_G02189 (2888031): uncharacterized protein [K23010; EC 3.4.24.-]
- GVI51_J04257 (2889636): uncharacterized protein [K08675; EC 3.4.21.53]
- GVI51_B03685 (2886561): uncharacterized protein [K03237]
- GVI51_H00759 (2888831): uncharacterized protein [K03238]
- GVI51_I08173 (2889403): uncharacterized protein [K03242]
- GCN3 (2890841): GCN3 [K03239]
- GVI51_G09515 (2888275): uncharacterized protein [K03754]
- GVI51_K08745 (2890289): uncharacterized protein [K03241]
- GVI51_K00891 (2890154): uncharacterized protein [K03680]
- GVI51_C00935 (2886808): uncharacterized protein [K03240]
- tM(CAU)1 (2886472): tRNA-Met [K14230]
- tM(CAU)2 (2887551): tRNA-Met [K14230]
- tM(CAU)3 (2888961): tRNA-Met [K14230]
- tM(CAU)4 (2889172): tRNA-Met [K14230]
- tM(CAU)5 (2889351): tRNA-Met [K14230]
- tM(CAU)6 (2889853): tRNA-Met [K14230]
- tM(CAU)7 (2891508): tRNA-Met [K14230]
- GVI51_C01265 (2886854): uncharacterized protein [K06269; EC 3.1.3.16]
- GVI51_F02937 (2887835): uncharacterized protein [K06269; EC 3.1.3.16]
- GVI51_H04697 (2888684): uncharacterized protein [K06269; EC 3.1.3.16]
- GLC7 (2890334): GLC7 [K06269; EC 3.1.3.16]
- GVI51_G04719 (2888301): uncharacterized protein [K04043]
- GVI51_I01309 (2888959): uncharacterized protein [K04043]
- GVI51_I03047 (2889054): uncharacterized protein [K04043]
- GVI51_I04345 (2889036): uncharacterized protein [K04077; EC 5.6.1.7]
- HSP60 (2890477): HSP60 [K04077; EC 5.6.1.7]
- GVI51_F00363 (2887695): uncharacterized protein [K07203; EC 2.7.11.1]
- GVI51_K00363 (2890183): uncharacterized protein [K07203; EC 2.7.11.1]
- GVI51_M13387 (2891217): uncharacterized protein [K07204]
- GVI51_H03509 (2888493): uncharacterized protein [K08266]
- GVI51_G07601 (2888422): uncharacterized protein [K11137]
- GVI51_L01771 (2890678): uncharacterized protein [K20403]
- GVI51_L11693 (2890942): uncharacterized protein [K07232; EC 4.3.2.7]
